A KEGG organism pathway
Organism: Lepeophtheirus salmonis (salmon louse) (Eukaryotes > Animals > other Arthropods > Crustaceans)
Projected from a reference pathway through KEGG orthologs, so not all of it need apply to this organism.

Reaction sequence 1:
Step 1: L-Lysine => N6-(L-1,3-Dicarboxypropyl)-L-lysine. N6-(L-1,3-Dicarboxypropyl)-L-lysine + NADP+ + H2O <=> L-Lysine + 2-Oxoglutarate + NADPH + H+ (R00716, EC 1.5.1.8). Catalysed by alpha-aminoadipic semialdehyde synthase: LKRSDH (121115761).
Step 2: N6-(L-1,3-Dicarboxypropyl)-L-lysine <=> L-2-Aminoadipate 6-semialdehyde. N6-(L-1,3-Dicarboxypropyl)-L-lysine + NAD+ + H2O <=> L-Glutamate + L-2-Aminoadipate 6-semialdehyde + NADH + H+ (R02313, EC 1.5.1.9). Catalysed by alpha-aminoadipic semialdehyde synthase: LKRSDH.
Step 3: L-2-Aminoadipate 6-semialdehyde => L-2-Aminoadipate. L-2-Aminoadipate 6-semialdehyde + NAD+ + H2O <=> L-2-Aminoadipate + NADH + H+ (R03102, EC 1.2.1.31). Catalysed by aldehyde dehydrogenase family 7 member A1: Aldh7A1 (121127381). Alternatively: L-2-Aminoadipate 6-semialdehyde + NADP+ + H2O <=> L-2-Aminoadipate + NADPH + H+ (R03103, EC 1.2.1.31). Catalysed by aldehyde dehydrogenase family 7 member A1: Aldh7A1.
Step 4: L-2-Aminoadipate <=> 2-Oxoadipate. L-2-Aminoadipate + 2-Oxoglutarate <=> 2-Oxoadipate + L-Glutamate (R01939, EC 2.6.1.39). Catalysed by kynurenine/2-aminoadipate aminotransferase: 121122395, 121122431, 121122951.
Step 5: 2-Oxoadipate + Enzyme N6-(lipoyl)lysine => [Dihydrolipoyllysine-residue succinyltransferase] S-glutaryldihydrolipoyllysine. 2-Oxoadipate + Enzyme N6-(lipoyl)lysine <=> [Dihydrolipoyllysine-residue succinyltransferase] S-glutaryldihydrolipoyllysine + CO2 (R01940, EC 1.2.4.-). Catalysed by 2-oxoadipate dehydrogenase E1 component: 121130585. Alternatively: 2-Oxoadipate + Thiamin diphosphate <=> 4-Carboxy-1-hydroxybutyryl-ThPP + CO2 (R13166, EC 1.2.4.-). Catalysed by 2-oxoadipate dehydrogenase E1 component: 121130585. Then: 4-Carboxy-1-hydroxybutyryl-ThPP + Enzyme N6-(lipoyl)lysine <=> [Dihydrolipoyllysine-residue succinyltransferase] S-glutaryldihydrolipoyllysine + Thiamin diphosphate (R13167, EC 1.2.4.-). Catalysed by 2-oxoadipate dehydrogenase E1 component: 121130585.
Step 6: [Dihydrolipoyllysine-residue succinyltransferase] S-glutaryldihydrolipoyllysine => Glutaryl-CoA. Glutaryl-CoA + Enzyme N6-(dihydrolipoyl)lysine <=> CoA + [Dihydrolipoyllysine-residue succinyltransferase] S-glutaryldihydrolipoyllysine (R02571, EC 2.3.1.61). Catalysed by 2-oxoglutarate dehydrogenase E2 component (dihydrolipoamide succinyltransferase): 121121256.
  Alternative to steps 5-6: 2-Oxoadipate => Glutaryl-CoA. 2-Oxoadipate + CoA + NAD+ <=> Glutaryl-CoA + CO2 + NADH + H+ (R01933, EC 1.2.1.-). Catalysed by dihydrolipoyl dehydrogenase: 121121038; 2-oxoglutarate dehydrogenase E2 component (dihydrolipoamide succinyltransferase): 121121256; 2-oxoadipate dehydrogenase E1 component: 121130585.
Step 7: New starting compound: Enzyme N6-(dihydrolipoyl)lysine => Enzyme N6-(lipoyl)lysine. Enzyme N6-(dihydrolipoyl)lysine + NAD+ <=> Enzyme N6-(lipoyl)lysine + NADH + H+ (R07618, EC 1.8.1.4). Catalysed by dihydrolipoyl dehydrogenase: 121121038.
Step 8: From the product of step 6: Glutaryl-CoA => Crotonoyl-CoA. Glutaryl-CoA + Electron-transferring flavoprotein <=> Crotonoyl-CoA + Reduced electron-transferring flavoprotein + CO2 (R02488, EC 1.3.8.6). Catalysed by glutaryl-CoA dehydrogenase: 121129913.
Step 9: Crotonoyl-CoA => (S)-3-Hydroxybutanoyl-CoA. (S)-3-Hydroxybutanoyl-CoA <=> Crotonoyl-CoA + H2O (R03026, EC 4.2.1.17). Catalysed by enoyl-CoA hydratase: Echs1 (121130405); enoyl-CoA hydratase / long-chain 3-hydroxyacyl-CoA dehydrogenase: 121122786.
Step 10: (S)-3-Hydroxybutanoyl-CoA <=> Acetoacetyl-CoA. (S)-3-Hydroxybutanoyl-CoA + NAD+ <=> Acetoacetyl-CoA + NADH + H+ (R01975, EC 1.1.1.35). Catalysed by 3-hydroxyacyl-CoA dehydrogenase: 121130319.

Further reactions:
  Acetoacetyl-CoA => Acetyl-CoA. 2 Acetyl-CoA <=> CoA + Acetoacetyl-CoA (R00238, EC 2.3.1.9). Catalysed by acetyl-CoA C-acetyltransferase: Acat2 (121123375), Acat1 (121127472).
  Protein lysine => Procollagen 5-hydroxy-L-lysine. Protein lysine + 2-Oxoglutarate + Oxygen <=> Procollagen 5-hydroxy-L-lysine + Succinate + CO2 (R03376, EC 1.14.11.4). Catalysed by procollagen-lysine,2-oxoglutarate 5-dioxygenase, invertebrate: Plod (121121456).
  Procollagen 5-hydroxy-L-lysine => 5-(D-Galactosyloxy)-L-lysine-procollagen. UDP-alpha-D-galactose + Procollagen 5-hydroxy-L-lysine <=> UDP + 5-(D-Galactosyloxy)-L-lysine-procollagen (R03380, EC 2.4.1.50). Catalysed by collagen beta-1,O-galactosyltransferase: 121132342.
  L-Hydroxylysine => 5-Phosphooxy-L-lysine. GTP + L-Hydroxylysine <=> GDP + 5-Phosphooxy-L-lysine (R03378, EC 2.7.1.81). Catalysed by hydroxylysine kinase: 121130287.
  5-Phosphooxy-L-lysine => L-2-Aminoadipate 6-semialdehyde. 5-Phosphooxy-L-lysine + H2O <=> L-2-Aminoadipate 6-semialdehyde + Ammonia + Orthophosphate (R10270, EC 4.2.3.134). Catalysed by 5-phosphonooxy-L-lysine phospho-lyase: 121130434.
  Protein lysine => Protein N6-methyl-L-lysine. Protein lysine + S-Adenosyl-L-methionine <=> Protein N6-methyl-L-lysine + S-Adenosyl-L-homocysteine (R03875, EC 2.1.1.354, 2.1.1.355, 2.1.1.356, 2.1.1.357, 2.1.1.359, 2.1.1.360, 2.1.1.361, 2.1.1.364, 2.1.1.367). Catalysed by [histone H3]-lysine4 N-trimethyltransferase MLL3: 121132249; [histone H3]-lysine4 N-trimethyltransferase MLL5: 121122613; [histone H3]-lysine9 N-trimethyltransferase SUV39H: 121116114; [histone H3]-lysine9 N-trimethyltransferase EHMT: G9a (121132035); [histone H3]-lysine4 N-trimethyltransferase SETD1: Set1 (121128646); [histone H3]-lysine36 N-trimethyltransferase: Set2 (121122210); [histone H3]-lysine36 N-dimethyltransferase NSD2: NSD (121119812); [histone H3]-lysine4/36 N-trimethyltransferase SMYD: 121118067, 121121284, 121121943, 121122982, 121124772, 121125482, 121131013, 121131517; [histone H3]-lysine79 N-trimethyltransferase: 121119474; [histone H4]-lysine20 N-methyltransferase SETD8: Set8 (121127499); [histone H3]-lysine27 N-trimethyltransferase EZH2: E(z) (121115248); [histone H3]-lysine4 N-methyltransferase: 121115289, 121115290, 121115291, 121115870, 121116800, 121119313, 121119989, 121121197, 121121404, 121121906, 121122188, 121123424, 121124562, 121125595, 121126321; [histone H3]-lysine36 N-dimethyltransferase SETMAR: 121124763; [histone H3]-lysine9 N-methyltransferase: ham (121124317).
  Protein N6-methyl-L-lysine => Protein N6,N6-dimethyl-L-lysine. S-Adenosyl-L-methionine + Protein N6-methyl-L-lysine <=> S-Adenosyl-L-homocysteine + Protein N6,N6-dimethyl-L-lysine (R04866, EC 2.1.1.354, 2.1.1.355, 2.1.1.356, 2.1.1.357, 2.1.1.359, 2.1.1.360, 2.1.1.362). Catalysed by [histone H3]-lysine4 N-trimethyltransferase MLL3: 121132249; [histone H3]-lysine4 N-trimethyltransferase MLL5: 121122613; [histone H3]-lysine9 N-trimethyltransferase SUV39H: 121116114; [histone H3]-lysine9 N-trimethyltransferase EHMT: G9a; [histone H3]-lysine4 N-trimethyltransferase SETD1: Set1; [histone H3]-lysine36 N-trimethyltransferase: Set2; [histone H3]-lysine36 N-dimethyltransferase NSD2: NSD; [histone H3]-lysine4/36 N-trimethyltransferase SMYD: 121118067, 121121284, 121121943, 121122982, 121124772, 121125482, 121131013, 121131517; [histone H3]-lysine79 N-trimethyltransferase: 121119474; [histone H4]-N-methyl-L-lysine20 N-methyltransferase: 121121046; [histone H3]-lysine27 N-trimethyltransferase EZH2: E(z); [histone H3]-lysine36 N-dimethyltransferase SETMAR: 121124763.
  Protein N6,N6-dimethyl-L-lysine => Protein N6,N6,N6-trimethyl-L-lysine. S-Adenosyl-L-methionine + Protein N6,N6-dimethyl-L-lysine <=> S-Adenosyl-L-homocysteine + Protein N6,N6,N6-trimethyl-L-lysine (R04867, EC 2.1.1.354, 2.1.1.355, 2.1.1.356, 2.1.1.359, 2.1.1.360, 2.1.1.366). Catalysed by [histone H3]-lysine4 N-trimethyltransferase MLL3: 121132249; [histone H3]-lysine4 N-trimethyltransferase MLL5: 121122613; [histone H3]-lysine9 N-trimethyltransferase SUV39H: 121116114; [histone H3]-lysine9 N-trimethyltransferase EHMT: G9a; [histone H3]-N6,N6-dimethyl-lysine9 N-methyltransferase: egg (121123621); [histone H3]-lysine4 N-trimethyltransferase SETD1: Set1; [histone H3]-lysine36 N-trimethyltransferase: Set2; [histone H3]-lysine36 N-dimethyltransferase NSD2: NSD; [histone H3]-lysine4/36 N-trimethyltransferase SMYD: 121118067, 121121284, 121121943, 121122982, 121124772, 121125482, 121131013, 121131517; [histone H3]-lysine79 N-trimethyltransferase: 121119474; [histone H3]-lysine27 N-trimethyltransferase EZH2: E(z).
  N6,N6,N6-Trimethyl-L-lysine => (3S)-3-Hydroxy-N6,N6,N6-trimethyl-L-lysine. N6,N6,N6-Trimethyl-L-lysine + 2-Oxoglutarate + Oxygen <=> (3S)-3-Hydroxy-N6,N6,N6-trimethyl-L-lysine + Succinate + CO2 (R03451, EC 1.14.11.8). Catalysed by trimethyllysine dioxygenase: 121115036.
  4-Trimethylammoniobutanal => 4-Trimethylammoniobutanoate. 4-Trimethylammoniobutanal + NAD+ + H2O <=> 4-Trimethylammoniobutanoate + NADH + H+ (R03283, EC 1.2.1.3, 1.2.1.47). Catalysed by aldehyde dehydrogenase (NAD+): 121118107, 121125822, 121125953, 121125955, Aldh (121128989); aldehyde dehydrogenase family 9 member A1: 121116498; aldehyde dehydrogenase family 7 member A1: Aldh7A1.

Compounds on the reference map, across all species:
Acetyl-CoA; 2-Oxoglutarate; Glycine; Succinate; L-Lysine; Thiamin diphosphate; Butanoyl-CoA; Acetoacetate; 2-Oxoadipate; Acetoacetyl-CoA; L-Pipecolate; 5-Aminopentanoate; N6-(L-1,3-Dicarboxypropyl)-L-lysine; (S)-2,3,4,5-Tetrahydropyridine-2-carboxylate; Carnitine; Glutarate; Glutaryl-CoA; D-Lysine; Crotonoyl-CoA; L-2-Aminoadipate; 5-Aminopentanamide; (R)-2-Hydroxyglutarate; (3S)-3,6-Diaminohexanoate; (S)-3-Hydroxybutanoyl-CoA; 4-Trimethylammoniobutanal; 4-Trimethylammoniobutanoate; (3S,5S)-3,5-Diaminohexanoate; Procollagen 5-hydroxy-L-lysine; (3S)-3-Hydroxy-N6,N6,N6-trimethyl-L-lysine; Cadaverine; Protein lysine; N6-Acetyl-L-lysine; 5-Acetamidopentanoate; (S)-2-Hydroxyglutarate; 6-Amino-2-oxohexanoate; 5-Oxopentanoate; 5-Phosphooxy-L-lysine; (S)-5-Amino-3-oxohexanoic acid; N6,N6,N6-Trimethyl-L-lysine; D-Lysopine; L-2-Aminoadipate 6-semialdehyde; Delta1-Piperideine-2-carboxylate; 5-(D-Galactosyloxy)-L-lysine-procollagen; (2R,5S)-2,5-Diaminohexanoate; L-3-Aminobutyryl-CoA; Protein N6-methyl-L-lysine; Protein N6,N6-dimethyl-L-lysine; Protein N6,N6,N6-trimethyl-L-lysine; 6-Acetamido-2-oxohexanoate; 2-Amino-5-oxohexanoate; [Dihydrolipoyllysine-residue succinyltransferase] S-glutaryldihydrolipoyllysine; 5-Aminopentanal; Enzyme N6-(lipoyl)lysine; Enzyme N6-(dihydrolipoyl)lysine; L-Hydroxylysine; 4-Carboxy-1-hydroxybutyryl-ThPP

This pathway is Lysine degradation - Lepeophtheirus salmonis (salmon louse).
KEGG pathway lsm00310
Class: Metabolism > Amino acid metabolism

Modules complete in this genome:
  Lysine degradation, lysine => saccharopine => acetoacetyl-CoA (M00032)

Related pathways:
  Citrate cycle (TCA cycle); Biotin metabolism
